Sulfur relay system - Thiomicrolovo subterrani
KEGG pathway tsub04122
Organism: Thiomicrolovo subterrani (Prokaryotes > Bacteria > Campylobacterota > Thiomicrolovo)
The steps and any description are KEGG's general ones. This genome's genes are matched to them by orthology.
Only part of this genome's gene assignments is listed here.
Class: Genetic Information Processing > Folding, sorting and degradation

[Genes]
- thiS (WCX49_03790): sulfur carrier protein [K03154]
- moaC (WCX49_12795): cyclic pyranopterin monophosphate synthase [K03637; EC 4.6.1.17]
- moaA (WCX49_01955): GTP 3',8-cyclase [K03639; EC 4.1.99.22]
- moaA (WCX49_09240): GTP 3',8-cyclase [K03639; EC 4.1.99.22]
- mog (WCX49_06155): molybdopterin adenylyltransferase [K03831; EC 2.7.7.75]
